Organism: Pantoea vagans. Proteins placed by automatic annotation (unreviewed entries).

Member: alpha,alpha-trehalose-phosphate synthase (UDP-forming) (EC 2.4.1.15). Genes: LK04_10680 (A0A0U3BVD6)
  D-glucose 6-phosphate + UDP-alpha-D-glucose = alpha,alpha-trehalose 6-phosphate + UDP + H(+) [RHEA:18889]
Member: trehalose-phosphatase (EC 3.1.3.12). Genes: LK04_10685 (A0A0U3TG26)
  alpha,alpha-trehalose 6-phosphate + H2O = alpha,alpha-trehalose + phosphate [RHEA:23420]

Pathway: trehalose biosynthesis (glycan biosynthesis) in Pantoea vagans.
